Pectin degradation in Enterococcus columbae DSM 7374 = ATCC 51263

Class: Glycan metabolism. Proteins placed by automatic annotation (unreviewed entries).

Sub-pathway: 2-dehydro-3-deoxy-D-gluconate from pectin
Step 4 of 5: 5-dehydro-4-deoxy-D-glucuronate isomerase (EC 5.3.1.17). Genes: kduI (I568_01010, S0KYN2)
  5-dehydro-4-deoxy-D-glucuronate = 3-deoxy-D-glycero-2,5-hexodiulosonate [RHEA:23896]
